# Hippo signaling pathway - multiple species - Labrus mixtus (cuckoo wrasse)
KEGG pathway lmix04392
Organism: Labrus mixtus (cuckoo wrasse) (Eukaryotes > Animals > Fishes > other Teleostei)
Genes are placed on KEGG's reference pathway by orthology. The organism may not use every step.
Class: Environmental Information Processing > Signal transduction

Interactions and regulation (reference wiring, genes placed by orthology):
Key: -> activation, -| inhibition, => induced expression, =| repressed expression, --- binding, -+- dissociation, ..> indirect effect, -/- lost interaction, ... state change.
dchs2/dchs1b/132979956 [DCHS1_2] -> the complex of wwc1 + nf2a/nf2b + frmd6/132955467 [FRMD1]/zgc:172136 (indirect effect)
fat4/132979958 [FAT4] -> the complex of wwc1 + nf2a/nf2b + frmd6/132955467 [FRMD1]/zgc:172136 (indirect effect)
csnk1e -> the complex of wwc1 + nf2a/nf2b + frmd6/132955467 [FRMD1]/zgc:172136 (indirect effect)
wwc1 -> sav1 (indirect effect)
ajuba/wtip/limd1a -| sav1; lats1/lats2
lats1/lats2 -| yap1/132987895 [YAP1] (phosphorylation)
yap1/132987895 [YAP1] --- tead1a group (tead1a, tead1b, tead3a, 132972773 [TEAD], 132977238 [TEAD])
dchs2/dchs1b/132979956 [DCHS1_2] -> the complex of wwc1 + nf2a/nf2b (indirect effect)
fat4/132979958 [FAT4] -> the complex of wwc1 + nf2a/nf2b (indirect effect)
csnk1e -> the complex of wwc1 + nf2a/nf2b (indirect effect)
wwc1 -> sav1 (indirect effect)
lats1/lats2 -| yap1/132987895 [YAP1]
pak1 -> tead1a group (indirect effect)

Genes:
pak1 (132980843): (RefSeq) serine/threonine-protein kinase PAK 1 isoform X1 [K04409; EC 2.7.11.1]
mob1a (132974706): MOB kinase activator 1 [K06685]
132991940: MOB kinase activator 1 [K06685]
lats1 (132984735): (RefSeq) serine/threonine-protein kinase LATS1 [K08791; EC 2.7.11.1]
lats2 (132986859): (RefSeq) serine/threonine-protein kinase LATS2 [K08791; EC 2.7.11.1]
csnk1e (132955340): (RefSeq) casein kinase I isoform X1 [K08960; EC 2.7.11.1]
132972773: transcriptional enhancer factor TEF-3-like [K09448]
tead1a (132973381): (RefSeq) transcriptional enhancer factor TEF-1a [K09448]
tead1b (132974151): (RefSeq) transcriptional enhancer factor TEF-1 isoform X1 [K09448]
132977238: transcriptional enhancer factor TEF-5-like [K09448]
tead3a (132989262): (RefSeq) transcriptional enhancer factor TEF-5 isoform X1 [K09448]
rassf1 (132977941): Ras association domain-containing protein 1 [K09850]
132978057: Ras association domain-containing protein 1 [K09850]
132974522: Ras association domain-containing protein 2/4 [K09851]
rassf4a (132975250): Ras association domain-containing protein 2/4 [K09851]
rassf6 (132992714): Ras association domain-containing protein 6 [K09854]
132979956: protocadherin-16/23 [K16507]
dchs2 (132988683): protocadherin-16/23 [K16507]
dchs1b (132988733): protocadherin-16/23 [K16507]
132979958: protocadherin Fat 4 [K16669]
fat4 (132981703): protocadherin Fat 4 [K16669]
ajuba (132958089): LIM domain-containing protein [K16682]
wtip (132977444): LIM domain-containing protein [K16682]
limd1a (132984208): LIM domain-containing protein [K16682]
nf2a (132974377): merlin [K16684]
nf2b (132988181): merlin [K16684]
wwc1 (132988600): protein KIBRA [K16685]
sav1 (132993304): scaffold protein salvador [K16686]
yap1 (132980746): transcriptional coactivator YAP1 [K16687]
132987895: transcriptional coactivator YAP1 [K16687]
132955467: FERM domain-containing protein 1 [K16821]
zgc:172136 (132975192): FERM domain-containing protein 1 [K16821]
frmd6 (132993607): FERM domain-containing protein 6 [K16822]
